D-Amino acid metabolism - Anastrepha ludens (Mexican fruit fly)
KEGG pathway alud00470
Organism: Anastrepha ludens (Mexican fruit fly) (Eukaryotes > Animals > Insects > Diptera)
Derived from the reference map by orthology, which does not show that the pathway is active here.
Class: Metabolism > Metabolism of other amino acids

[Reactions]
  cis-4-Hydroxy-D-proline => 1-Pyrroline-4-hydroxy-2-carboxylate. cis-4-Hydroxy-D-proline + Oxygen <=> 1-Pyrroline-4-hydroxy-2-carboxylate + Hydrogen peroxide (R04221, EC 1.4.3.3). Catalysed by D-amino-acid oxidase: Daao2 (128866005).
  D-Ornithine => 5-Amino-2-oxopentanoic acid. D-Ornithine + H2O + Oxygen <=> 5-Amino-2-oxopentanoic acid + Ammonia + Hydrogen peroxide (R02457, EC 1.4.3.3). Catalysed by D-amino-acid oxidase: Daao2.
  D-Arginine => 5-Guanidino-2-oxopentanoate. D-Arginine + H2O + Oxygen <=> 5-Guanidino-2-oxopentanoate + Ammonia + Hydrogen peroxide (R02923, EC 1.4.3.3). Catalysed by D-amino-acid oxidase: Daao2.
  D-Aspartate => Oxaloacetate. D-Aspartate + H2O + Oxygen <=> Oxaloacetate + Ammonia + Hydrogen peroxide (R00359, EC 1.4.3.1). Catalysed by D-aspartate oxidase: Daao1 (128866717).
  D-Glutamine => D-Glutamate. D-Glutamine + H2O <=> D-Glutamate + Ammonia (R01579, EC 3.5.1.2). Catalysed by glutaminase: GLS (128868750).
  D-Proline => 1-Pyrroline-2-carboxylate. D-Proline + Oxygen <=> 1-Pyrroline-2-carboxylate + Hydrogen peroxide (R02894, EC 1.4.3.3). Catalysed by D-amino-acid oxidase: Daao2.
